Carotenoid biosynthesis - Agrobacterium vaccinii
KEGG pathway avq00906
Organism: Agrobacterium vaccinii (Prokaryotes > Bacteria > Alphaproteobacteria > Agrobacterium)
Projected from a reference pathway through KEGG orthologs, so not all of it need apply to this organism.
Class: Metabolism > Metabolism of terpenoids and polyketides

## Reactions
  Geranylgeranyl diphosphate => Prephytoene diphosphate. 2 Geranylgeranyl diphosphate <=> Diphosphate + Prephytoene diphosphate (R02065, EC 2.5.1.32). Catalysed by 15-cis-phytoene synthase: HRR99_08485.
  Prephytoene diphosphate => 15-cis-Phytoene. Prephytoene diphosphate <=> Diphosphate + 15-cis-Phytoene (R04218, EC 2.5.1.32). Catalysed by 15-cis-phytoene synthase: HRR99_08485.
  Prephytoene diphosphate => 15-cis-Phytoene. Prephytoene diphosphate <=> all-trans-Phytoene + Diphosphate (R07270, EC 2.5.1.32). Catalysed by 15-cis-phytoene synthase: HRR99_08485.

## Compounds on the reference map, across all species
Geranylgeranyl diphosphate; trans,trans-Farnesyl diphosphate; beta-Carotene; Prephytoene diphosphate; Presqualene diphosphate; all-trans-Phytoene; all-trans-Phytofluene; 15-cis-Phytoene; all-trans-zeta-Carotene; all-trans-Neurosporene; Lycopene; alpha-Carotene; beta-Zeacarotene; gamma-Carotene; Abscisate; Zeaxanthin; Antheraxanthin; Astaxanthin; Canthaxanthin; Capsanthin; Capsorubin; delta-Carotene; Zeinoxanthin; beta-Cryptoxanthin; Echinenone; Lutein; Neoxanthin; Neurosporaxanthin; Torulene; Violaxanthin; Strigol; Phaseic acid; 9'-cis-Neoxanthin; 9-cis-Violaxanthin; Xanthoxin; Xanthoxic acid; Abscisic aldehyde; Abscisic alcohol; 8'-Hydroxyabscisate; 9,9'-dicis-zeta-Carotene; 7,9,7',9'-tetracis-Lycopene; 1'-Hydroxy-gamma-carotene; 1'-Hydroxytorulene; 1'-Hydroxy-gamma-carotene glucoside; 1'-Hydroxy-gamma-carotene glucoside ester; 3,4-Dehydrolycopene; 3,4-Dehydrorhodopin; Anhydrorhodovibrin; Rhodovibrin; Hydroxyspirilloxanthin; Spirilloxanthin; 2-Ketospirilloxanthin; 2,2'-Diketospirilloxanthin; 3,4-Dihydroanhydrorhodovibrin; 3',4'-Dihydrorhodovibrin; 3,4,3',4'-Tetrahydrospirilloxanthin; Chloroxanthin; 3,4-Dihydrospheroidene; Demethylspheroidene; Spheroidene; Hydroxyspheroidene; Spheroidenone; Hydroxyspheroidenone; Chlorobactene; Hydroxychlorobactene; Hydroxychlorobactene glucoside; Hydroxychlorobactene glucoside ester; (2'S)-Deoxymyxol 2'-(2,4-di-O-methyl-alpha-L-fucoside); (3R,2'S)-Myxol 2'-(2,4-di-O-methyl-alpha-L-fucoside); (2'S)-Deoxymyxol 2'-alpha-L-fucoside; (3R,2'S)-Myxol 2'-alpha-L-fucoside; (3S,2'S)-4-Ketomyxol 2'-alpha-L-fucoside; Isorenieratene; 3'-Hydroxyechinenone; 3-Hydroxyechinenone; Phoenicoxanthin; Adonixanthin; Zeaxanthin diglucoside; Abscisic acid glucose ester; Dihydrophaseic acid; alpha-Cryptoxanthin; Thermocryptoxanthin; Thermozeaxanthin; Thermobiszeaxanthin; 4,4'-Diapophytoene; 4,4'-Diaponeurosporene; 4,4'-Diaponeurosporenic acid; Glucosyl-4,4'-diaponeurosporenoate; Staphyloxanthin; Rhodopinal; Rhodopinal glucoside; (2S,2'S)-Oscillol; (2S,2'S)-Oscillol 2,2'-di(alpha-L-fucoside); epsilon-Carotene; R.g.-Keto I; R.g.-Keto III; Thiothece-474; Okenone; Caloxanthin; Nostoxanthin; 7,8-Dihydro-beta-carotene; beta-Isorenieratene; Astaxanthin diester; Strigolactone ABC-rings; 5-Deoxystrigol; 7,9,9'-tricis-Neurosporene; 9,15,9'-tricis-zeta-Carotene; 15,9'-dicis-Phytofluene; 1-Hydroxy-1,2-dihydrolycopene; 4,4'-Diapolycopene; 4,4'-Diapolycopenedial; 4'-Apo-beta,psi-caroten-4'-al; 9-cis-beta-Carotene; 9-cis-10'-Apo-beta-carotenal; Carlactone; 4,4'-Diapolycopene-4,4'-dioate; Dihydroisopentenyldehydrorhodopin; Isopentenyldehydrorhodopin; Dihydrobisanhydrobacterioruberin; 1'-Hydroxy-1',2'-dihydro-beta,psi-caroten-4'-one; Bisanhydrobacterioruberin; Monoanhydrobacterioruberin; Bacterioruberin

## Related pathways
  Terpenoid backbone biosynthesis
